Pre-NOTCH Processing in Golgi

Organism: Drosophila melanogaster
Source: Reactome R-DME-1912420

Inferred computationally, by protein orthology, from the curated human pathway; names of forms and residue numbers follow that pathway's proteins.

Part of: Pre-NOTCH Expression and Processing

Evidence (PubMed): 9653148, 8681805, 10459009, 11135303, 9727485, 1295745, 10669757, 10935626, 7918097, 20197277, 11707585, 8293978, 10935637, 19701457, 9187150, 10366590, 9244302, 1764995, 20170518

Steps:

Step 1. Mature NOTCH heterodimer traffics to the plasma membrane
NOTCH4 [Golgi membrane] → NOTCH4 [plasma membrane]
Negative regulators: CHOp24 [endoplasmic reticulum-Golgi intermediate compartment membrane]
Where:
  NOTCH4 = complex of 12xFucT-8xGlcS-6xFucS-NOTCH4(24-1336) (crb), crb(1337-2003)
  12xFucT-8xGlcS-6xFucS-NOTCH4(24-1336) (crb): with O-fucosyl-L-threonine at 40, O-fucosyl-L-serine at 79, O-fucosyl-L-serine at 210, O-fucosyl-L-threonine at 248, O-fucosyl-L-threonine at 290, O-fucosyl-L-threonine at 331, O-fucosyl-L-threonine at 369, O-fucosyl-L-serine at 451, O-fucosyl-L-threonine at 489, O-fucosyl-L-serine at 603, O-fucosyl-L-threonine at 705, O-fucosyl-L-serine at 743, O-fucosyl-L-threonine at 781, O-fucosyl-L-threonine at 820, O-fucosyl-L-threonine at 944, O-fucosyl-L-threonine at 982, O-fucosyl-L-threonine at 1060, O-fucosyl-L-serine at 1145, O-glucosyl-L-serine at 481, O-glucosyl-L-serine at 519, O-glucosyl-L-serine at 557, O-glucosyl-L-serine at 595, O-glucosyl-L-serine at 697, O-glucosyl-L-serine at 735, O-glucosyl-L-serine at 974, O-glucosyl-L-serine at 1052
Evidence (PubMed): 11135303, 10366590, 9244302

Genes (2): CHOp24, crb